# Glucosinolate biosynthesis - Nicotiana sylvestris (wood tobacco)
KEGG pathway nsy00966
Organism: Nicotiana sylvestris (wood tobacco) (Eukaryotes > Plants > Eudicots > Nightshade family)
Projected from a reference pathway through KEGG orthologs, so not all of it need apply to this organism.
Class: Metabolism > Biosynthesis of other secondary metabolites

Reactions:
* L-Leucine <=> 4-Methyl-2-oxopentanoate. L-Leucine + 2-Oxoglutarate <=> 4-Methyl-2-oxopentanoate + L-Glutamate (R01090, EC 2.6.1.42). Catalysed by branched-chain amino acid aminotransferase: 104211981, 104214635, 104223526, 104226109, 104246287, 104246445, 104247520.
* L-Valine <=> 3-Methyl-2-oxobutanoic acid. L-Valine + 2-Oxoglutarate <=> 3-Methyl-2-oxobutanoic acid + L-Glutamate (R01214, EC 2.6.1.42). Catalysed by branched-chain amino acid aminotransferase: 104211981, 104214635, 104223526, 104226109, 104246287, 104246445, 104247520.
* L-Isoleucine <=> (S)-3-Methyl-2-oxopentanoic acid. L-Isoleucine + 2-Oxoglutarate <=> (S)-3-Methyl-2-oxopentanoic acid + L-Glutamate (R02199, EC 2.6.1.42). Catalysed by branched-chain amino acid aminotransferase: 104211981, 104214635, 104223526, 104226109, 104246287, 104246445, 104247520.
* Indolylmethylthiohydroximate => Indolylmethyl-desulfoglucosinolate. Indolylmethylthiohydroximate + UDP-glucose <=> Indolylmethyl-desulfoglucosinolate + UDP (R08164, EC 2.4.1.195). Catalysed by N-hydroxythioamide S-beta-glucosyltransferase: 104244084.
* 2-(2'-Methylthio)ethylmalic acid <=> 3-(2'-Methylthio)ethylmalic acid (R08620, EC 4.2.1.170). Catalysed by 3-isopropylmalate/(R)-2-methylmalate dehydratase large subunit: 104212690, 104250131.
* 2-Oxo-5-methylthiopentanoic acid <=> Homomethionine. 2-Oxo-5-methylthiopentanoic acid + L-Amino acid <=> Homomethionine + 2-Oxo acid (R08622, EC 2.6.1.-). Catalysed by branched-chain amino acid aminotransferase: 104211981, 104214635, 104223526, 104226109, 104246287, 104246445, 104247520.
* 4-Methylthiobutylthiohydroximate => 3-Methylthiopropyl-desulfoglucosinolate. 4-Methylthiobutylthiohydroximate + UDP-glucose <=> 3-Methylthiopropyl-desulfoglucosinolate + UDP (R08668, EC 2.4.1.195). Catalysed by N-hydroxythioamide S-beta-glucosyltransferase: 104244084.
* 2-(3'-Methylthio)propylmalic acid <=> 3-(3'-Methylthio)propylmalic acid (R08624, EC 4.2.1.170). Catalysed by 3-isopropylmalate/(R)-2-methylmalate dehydratase large subunit: 104212690, 104250131.
* 2-Oxo-6-methylthiohexanoic acid <=> Dihomomethionine. 2-Oxo-6-methylthiohexanoic acid + L-Amino acid <=> Dihomomethionine + 2-Oxo acid (R08626, EC 2.6.1.-). Catalysed by branched-chain amino acid aminotransferase: 104211981, 104214635, 104223526, 104226109, 104246287, 104246445, 104247520.
* 2-(4'-Methylthio)butylmalic acid <=> 3-(4'-Methylthio)butylmalic acid (R08628, EC 4.2.1.170). Catalysed by 3-isopropylmalate/(R)-2-methylmalate dehydratase large subunit: 104212690, 104250131.
* 2-(5'-Methylthio)pentylmalic acid <=> 3-(5'-Methylthio)pentylmalic acid (R08634, EC 4.2.1.170). Catalysed by 3-isopropylmalate/(R)-2-methylmalate dehydratase large subunit: 104212690, 104250131.
* 2-(6'-Methylthio)hexylmalic acid <=> 3-(6'-Methylthio)hexylmalic acid (R08641, EC 4.2.1.170). Catalysed by 3-isopropylmalate/(R)-2-methylmalate dehydratase large subunit: 104212690, 104250131.
* 2-(7'-Methylthio)heptylmalic acid <=> 3-(7'-Methylthio)heptylmalic acid (R08645, EC 4.2.1.170). Catalysed by 3-isopropylmalate/(R)-2-methylmalate dehydratase large subunit: 104212690, 104250131.
* Phenylacetothiohydroximate => Benzyl-desulfoglucosinolate. UDP-glucose + Phenylacetothiohydroximate <=> UDP + Desulfoglucotropeolin (R03213, EC 2.4.1.195). Catalysed by N-hydroxythioamide S-beta-glucosyltransferase: 104244084.
